Pathway: D-Amino acid metabolism - Vibrio antiquarius
KEGG pathway vex00470
Organism: Vibrio antiquarius (Prokaryotes > Bacteria > other Gammaproteobacteria > Vibrio)
Projected from a reference pathway through KEGG orthologs, so not all of it need apply to this organism.
Class: Metabolism > Metabolism of other amino acids

[Hydroxyproline degradation, trans-4-hydroxy-L-proline => 2-oxoglutarate (module M00948, complete in this genome)]
1. Hydroxyproline <=> cis-4-Hydroxy-D-proline (R03296, EC 5.1.1.8). Catalysed by 4-hydroxyproline epimerase: VEA_003673.
2. cis-4-Hydroxy-D-proline => 1-Pyrroline-4-hydroxy-2-carboxylate. cis-4-Hydroxy-D-proline + Acceptor <=> 1-Pyrroline-4-hydroxy-2-carboxylate + Reduced acceptor (R11428, EC 1.5.99.-). Catalysed by D-hydroxyproline dehydrogenase: VEA_003672.
3. 1-Pyrroline-4-hydroxy-2-carboxylate => 2,5-Dioxopentanoate. 1-Pyrroline-4-hydroxy-2-carboxylate + H2O <=> 2,5-Dioxopentanoate + Ammonia (R02280, EC 3.5.4.22). Catalysed by 1-pyrroline-4-hydroxy-2-carboxylate deaminase: VEA_003669.
4. 2,5-Dioxopentanoate => 2-Oxoglutarate. 2,5-Dioxopentanoate + NADP+ + H2O <=> 2-Oxoglutarate + NADPH + H+ (R00264, EC 1.2.1.26). Catalysed by 2,5-dioxopentanoate dehydrogenase: VEA_003674.

[Further reactions]
  L-Arginine <=> D-Arginine (R00567, EC 5.1.1.10). Catalysed by amino-acid racemase: VEA_000098; amino-acid racemase: VEA_000054.
  L-Alanine <=> D-Alanine (R00401, EC 5.1.1.1). Catalysed by alanine racemase: VEA_002338.
  D-Alanine => D-Alanyl-D-alanine. ATP + 2 D-Alanine <=> ADP + Orthophosphate + D-Alanyl-D-alanine (R01150, EC 6.3.2.4). Catalysed by D-alanine-D-alanine ligase: VEA_000154.
  L-Glutamine <=> D-Glutamine (R00579, EC 5.1.1.10). Catalysed by amino-acid racemase: VEA_000098; amino-acid racemase: VEA_000054.
  D-Glutamine => D-Glutamate. D-Glutamine + H2O <=> D-Glutamate + Ammonia (R01579, EC 3.5.1.2). Catalysed by glutaminase: VEA_002449.
  D-Glutamate => UDP-N-acetylmuramoyl-L-alanyl-D-glutamate. ATP + UDP-N-acetylmuramoyl-L-alanine + D-Glutamate <=> ADP + Orthophosphate + UDP-N-acetylmuramoyl-L-alanyl-D-glutamate (R02783, EC 6.3.2.9). Catalysed by UDP-N-acetylmuramoylalanine--D-glutamate ligase: VEA_004492.
  D-Glutamate => N-Acetyl-D-glutamate. D-Glutamate + Acetyl-CoA <=> N-Acetyl-D-glutamate + CoA (R13096, EC 2.3.1.-). Catalysed by D-glutamate N-acetyltransferase: VEA_000678.
  N-Acetyl-D-glutamate <=> N-Acetyl-L-glutamate (R13097, EC 5.1.1.25). Catalysed by L-Ala-D/L-Glu epimerase / N-acetyl-D-glutamate racemase: VEA_000679.
  L-Glutamate <=> D-Glutamate (R00260, EC 5.1.1.3). Catalysed by glutamate racemase: VEA_002158.
  L-Serine <=> D-Serine (R00589, EC 5.1.1.10). Catalysed by amino-acid racemase: VEA_000098; amino-acid racemase: VEA_000054.
  D-Serine <=> Pyruvate. D-Serine <=> Pyruvate + Ammonia (R00221, EC 4.3.1.18). Catalysed by D-serine dehydratase: VEA_003747.
  L-Ornithine <=> D-Ornithine (R00672, EC 5.1.1.10). Catalysed by amino-acid racemase: VEA_000098; amino-acid racemase: VEA_000054.
  D-Phenylalanine => Phenylpyruvate. D-Phenylalanine + H2O + Quinone <=> Phenylpyruvate + Ammonia + Hydroquinone (R01374, EC 1.4.5.1). Catalysed by D-amino-acid dehydrogenase: VEA_004326.
  L-Cysteine <=> D-Cysteine (R00903, EC 5.1.1.10). Catalysed by amino-acid racemase: VEA_000098; amino-acid racemase: VEA_000054.
  LL-2,6-Diaminoheptanedioate <=> meso-2,6-Diaminoheptanedioate (R02735, EC 5.1.1.7). Catalysed by diaminopimelate epimerase: VEA_002111.
  meso-2,6-Diaminoheptanedioate => L-Lysine. meso-2,6-Diaminoheptanedioate <=> L-Lysine + CO2 (R00451, EC 4.1.1.20). Catalysed by diaminopimelate decarboxylase: VEA_001062, VEA_002110.
  L-Lysine <=> D-Lysine (R00460, EC 5.1.1.10). Catalysed by amino-acid racemase: VEA_000098; amino-acid racemase: VEA_000054.

[Compounds on the reference map, across all species]
Pyruvate; L-Glutamate; 2-Oxoglutarate; Oxaloacetate; Glycine; L-Alanine; L-Lysine; L-Aspartate; L-Arginine; L-Glutamine; L-Serine; L-Methionine; L-Ornithine; L-Phenylalanine; Acetaldehyde; L-Cysteine; D-Alanine; Putrescine; L-Histidine; L-Proline; Phenylpyruvate; L-Threonine; D-Glutamate; D-Aspartate; 5-Aminopentanoate; 2,5-Dioxopentanoate; D-Ornithine; N-Acetyl-L-glutamate; LL-2,6-Diaminoheptanedioate; meso-2,6-Diaminoheptanedioate; UDP-N-acetylmuramoyl-L-alanyl-D-glutamate; D-Lysine; D-Serine; D-Proline; D-Arginine; D-Cysteine; D-Glutamine; D-Threonine; D-Methionine; D-Alanyl-D-alanine; 5-Amino-2-oxopentanoic acid; Hydroxyproline; 4-Methylthio-2-oxobutanoic acid; Bacitracin; Cadaverine; D-Lombricine; 5-Oxo-D-proline; D-Phenylalanine; N-Phospho-D-lombricine; 6-Amino-2-oxohexanoate; 2-Amino-4-oxopentanoic acid; cis-4-Hydroxy-D-proline; 1-Pyrroline-2-carboxylate; 5-Guanidino-2-oxopentanoate; 5-D-Glutamyl-D-glutamyl-peptide; (2R,4S)-2,4-Diaminopentanoate; O-D-Alanyl-poly(ribitol phosphate); 1-Pyrroline-4-hydroxy-2-carboxylate; D-Alanyl-alanyl-poly(glycerolphosphate); (2R,5S)-2,5-Diaminohexanoate; N-Acetyl-D-phenylalanine; 2-Amino-5-oxohexanoate; Linatine; 2-Oxo-4-hydroxy-5-aminovalerate; Pyrrole-2-carboxylate; D-Histidine; Staphylopine; (2S)-2-Amino-4-{[(1R)-1-carboxy-2-(1H-imidazol-4-yl)ethyl]amino}butanoate; N-Acetyl-D-glutamate

[Modules complete in this genome]
  Hydroxyproline degradation, trans-4-hydroxy-L-proline => 2-oxoglutarate (M00948)

[Related pathways]
  Glycolysis / Gluconeogenesis; Citrate cycle (TCA cycle); Alanine, aspartate and glutamate metabolism; Glycine, serine and threonine metabolism; Cysteine and methionine metabolism; Lysine biosynthesis; Lysine degradation; Arginine and proline metabolism; Histidine metabolism; Phenylalanine metabolism; Peptidoglycan biosynthesis; Pyruvate metabolism
